# Ighv7-3
Organism: Mus musculus (translated from human by orthology)
Evidence: text mining, prediction, high-throughput screens or automatic expansion of pathway diagrams; not curated as such by hand
Identifier: A0A075B5R2

Text-mined or predicted regulation:
Transcription factors without a cited paper, each regulates transcription of Ighv7-3: Ctcf, Tfap2c [PAZAR, DoRothEA confidence D]